Clusters of the STRING functional association network
Organism: Pseudoalteromonas piscicida

Mixed, incl. Ethanol oxidation, and Transketolase activity: tktA, tktA-2, KJY92892.1, KJY92893.1, KJY92894.1
Mixed, incl. DNA damage, and DNA replication: recN, recR, KJY92808.1, dnaX, coaE, mutL, holC, recD, recB, recC, polA, rep, KJY91805.1, gyrA, dnaG, lig, lexA, dnaB, mutM, yacG, topA, ruvB, ruvA, ruvC, dnaE, rnhB, dinG, polB, KJY87936.1, rnhA, dnaQ, KJY87961.1, imuB, dnaE2, KJY88019.1, holA, uvrC, asnC, trmH, recG, recQ, ssb, uvrA, mntP, dnaA, dnaN, recF, gyrB, glyQ, glyS, KJY86045.1, KJY85835.1, helD, recA, mutS, uvrB
Mixed, incl. dTDP-rhamnose metabolic process, and RfaE bifunctional protein, domain I: KJY92897.1, KJY92944.1, KJY92898.1, KJY92899.1, KJY92900.1, KJY92901.1
Mixed, incl. DNA damage, and DNA replication: recN, recR, KJY92808.1, dnaX, mutL, holC, recD, recB, recC, polA, rep, KJY91805.1, gyrA, dnaG, lig, lexA, dnaB, yacG, topA, ruvB, ruvA, ruvC, dnaE, rnhB, dinG, polB, KJY87936.1, rnhA, dnaQ, KJY87961.1, imuB, dnaE2, KJY88019.1, holA, uvrC, recQ, ssb, uvrA, dnaA, dnaN, recF, gyrB, glyQ, glyS, KJY86045.1, KJY85835.1, helD, recA, mutS, uvrB
Mixed, incl. SAF domain, and 3-deoxy-manno-octulosonate cytidylyltransferase activity: pseB, PseC, fadD, KJY92885.1, KJY92941.1, neuB, KJY92942.1
Mostly uncharacterized, incl. Amino acid/polyamine transporter 2, and Pyridoxal phosphate-dependent decarboxylase: ygjK, pagL, sbcB, KJY92678.1, KJY91785.1, KJY91786.1, endA, KJY91788.1, KJY91789.1, gadB, KJY89139.1, KJY89140.1, KJY89141.1, miaE, KJY88203.1, KJY88318.1, KJY88216.1, KJY88219.1, KJY88220.1, tyrP, KJY87096.1, rlmF, sdaC, mgtC, KJY85666.1
Mixed, incl. PDZ domain 6, and Endonuclease I: sbcB, KJY92678.1, KJY91785.1, KJY91786.1, endA, KJY91788.1, KJY91789.1, KJY88203.1, KJY88318.1, rlmF
Mixed, incl. Oligoribonuclease, and rRNA (adenine-N6-)-methyltransferase activity: sbcB, KJY92678.1, KJY88203.1, KJY88318.1, rlmF
DNA damage, and DNA replication: recN, dnaX, mutL, holC, recD, recB, recC, polA, dnaG, lig, lexA, dnaB, topA, ruvB, ruvA, ruvC, dnaE, rnhB, dinG, polB, KJY87936.1, rnhA, dnaQ, KJY87961.1, imuB, dnaE2, KJY88019.1, holA, uvrC, recQ, ssb, uvrA, dnaN, KJY85835.1, helD, recA, mutS, uvrB
Mixed, incl. PDZ domain 6, and Endonuclease I: KJY91785.1, KJY91786.1, endA, KJY91788.1, KJY91789.1
DNA damage, and RNA-DNA hybrid ribonuclease activity: recN, mutL, recD, recB, recC, polA, lig, lexA, topA, ruvB, ruvA, ruvC, rnhB, dinG, polB, KJY87936.1, rnhA, KJY88019.1, uvrC, recQ, uvrA, dnaN, KJY85835.1, helD, recA, mutS, uvrB
Mixed, incl. Amino acid/polyamine transporter 2, and Pyridoxal phosphate-dependent decarboxylase: ygjK, pagL, gadB, KJY88216.1, KJY88219.1, KJY88220.1, tyrP, KJY87096.1, sdaC, mgtC, KJY85666.1
Amino acid/polyamine transporter 2, and Trehalase: ygjK, pagL, gadB, tyrP, sdaC
Mixed, incl. DNA-directed DNA polymerase, and Mismatched DNA binding: mutL, polA, lig, topA, dinG, polB, KJY87936.1, recQ, dnaN, KJY85835.1, helD, mutS
Mostly uncharacterized, incl. Ferritin-like, and Transcription regulators MarR/SlyA-like: hemO, KJY92774.1, KJY92775.1, prkA, KJY92796.1, KJY92797.1, cat, KJY92822.1, KJY92680.1, KJY92681.1, KJY92292.1, KJY92294.1, KJY90350.1, KJY87917.1, KJY87918.1, KJY87919.1, KJY87921.1, KJY87922.1, KJY87923.1, KJY87924.1, KJY87925.1, KJY88039.1, bfr, bfr-2, bfd, KJY86059.1, KJY85847.1, soxR, KJY85849.1, KJY85682.1, hmp, KJY84437.1, KJY84438.1, norR, bfr-3, bfr-4, livK, dnaQ-4, KJY84445.1, KJY84446.1
Mixed, incl. Ferritin-like, and 2-hydroxy-palmitic acid dioxygenase Mpo1-like: hemO, KJY92774.1, KJY92775.1, KJY87921.1, KJY87922.1, KJY87923.1, KJY87924.1, KJY87925.1, bfr, bfr-2, bfd, hmp, KJY84437.1, KJY84438.1, norR, bfr-3, bfr-4, livK, dnaQ-4, KJY84445.1, KJY84446.1
Mixed, incl. Iron storage, and Response to osmotic stress: hemO, KJY87921.1, KJY87922.1, KJY87923.1, KJY87924.1, KJY87925.1, bfr, bfr-2, bfd, bfr-3, bfr-4
Iron storage, and Heme oxygenase: hemO, bfr, bfr-2, bfd, bfr-3, bfr-4
Helicase/UvrB, N-terminal, and DNA-directed DNA polymerase: polA, lig, dinG, polB, KJY87936.1, dnaN
Response to osmotic stress, and Photosynthesis: KJY87921.1, KJY87922.1, KJY87923.1, KJY87924.1, KJY87925.1
Mixed, incl. Regulation of RNA stability, and Response to nitrosative stress: hmp, KJY84437.1, KJY84438.1, norR, livK, dnaQ-4, KJY84445.1
Mostly uncharacterized, incl. Transcription regulators MarR/SlyA-like, and Putative lumazine-binding: prkA, KJY92796.1, KJY92797.1, cat, KJY92822.1, KJY92680.1, KJY92681.1, KJY92292.1, KJY92294.1, KJY90350.1, KJY87917.1, KJY87918.1, KJY87919.1, KJY88039.1, KJY86059.1, KJY85847.1, soxR, KJY85849.1, KJY85682.1
Mostly uncharacterized, incl. Putative lumazine-binding, and tryptophan-tRNA ligase activity: prkA, KJY92796.1, KJY92797.1, cat, KJY92822.1, KJY90350.1, KJY88039.1, KJY86059.1, KJY85847.1, soxR, KJY85849.1, KJY85682.1
Mixed, incl. tryptophan-tRNA ligase activity, and Von Willebrand factor A-like domain superfamily: prkA, KJY92796.1, KJY92797.1, KJY90350.1, KJY86059.1
Mixed, incl. Mechanosensitive ion channel, and ATP-grasp fold, RimK-type: KJY90833.1, KJY90834.1, KJY89990.1, amyA, pfpI, KJY89993.1, KJY89994.1, KJY89995.1, KJY89996.1, KJY88239.1, kefA, gatA, KJY87851.1, KJY87751.1, KJY86495.1, rimK, KJY86497.1, cofF, zntB, KJY85792.1, KJY84453.1
Mixed, incl. Magnesium transporter MgtE, and Mechanosensitive ion channel MscS, archaea/bacteria type: KJY90833.1, KJY90834.1, KJY89990.1, amyA, pfpI, KJY89993.1, KJY89994.1, KJY89995.1, KJY89996.1, KJY88239.1, KJY87851.1, KJY87751.1, KJY84453.1
Mixed, incl. Coenzyme F420 binding, and Virulence factor BrkB: KJY90833.1, KJY90834.1, pfpI, KJY89993.1, KJY88239.1, KJY87851.1, KJY87751.1, KJY84453.1
Magnesium transporter MgtE, and Alpha-amylase domain: KJY89990.1, amyA, KJY89994.1, KJY89995.1, KJY89996.1
ATP-grasp fold, RimK-type, and CorA, cytoplasmic domain: KJY86495.1, rimK, KJY86497.1, cofF, zntB
Mismatched DNA binding, and DNA topoisomerase type I (single strand cut, ATP-independent) activity: mutL, topA, recQ, helD, mutS
Mixed, incl. Peptidase M48, and ArsC family: bla2, KJY88597.1, KJY88204.1, bcr, mgtE, KJY86259.1, KJY86260.1, KJY86261.1, KJY86262.1, KJY86127.1, KJY86128.1, KJY85868.1, wrbA, arsC-2, KJY85871.1, KJY85872.1, KJY85873.1, perM
Mixed, incl. Peptidase M48, and ArsC family: bla2, KJY88597.1, KJY86259.1, KJY86260.1, KJY86261.1, KJY86262.1, KJY85868.1, wrbA, arsC-2, KJY85871.1, KJY85872.1, KJY85873.1, perM
Mixed, incl. ArsC family, and NADPH-dependent FMN reductase-like: KJY85868.1, wrbA, arsC-2, KJY85871.1, KJY85872.1
Mixed, incl. Protein of unknown function DUF4177, and Putative membrane protein insertion efficiency factor: bla2, KJY88597.1, KJY86259.1, KJY86260.1, KJY86261.1, KJY86262.1
Mixed, incl. Xenobiotic export from cell, and Divalent cation transporter: KJY88204.1, bcr, mgtE, KJY86127.1, KJY86128.1
Mixed, incl. Helix_turn_helix, arabinose operon control protein, and Dimeric alpha-beta barrel: KJY93021.1, KJY93022.1, KJY93023.1, KJY93024.1, KJY92791.1, phnB, KJY92490.1, KJY92491.1, KJY92494.1, KJY92495.1, KJY92496.1, KJY92497.1, KJY92498.1, yjbB, KJY91562.1, KJY91587.1, KJY91622.1, KJY91623.1, KJY90497.1, KJY90499.1, KJY89816.1, aldB, KJY89743.1, KJY89237.1, KJY89238.1, KJY89282.1, KJY89283.1, KJY89290.1, KJY89291.1, KJY89292.1, KJY89199.1, KJY89200.1, KJY89201.1, KJY89202.1, rpoE-5, KJY89204.1, KJY89205.1, KJY89207.1, KJY88599.1, KJY88603.1, KJY88621.1, KJY88604.1, KJY88605.1, KJY88606.1, KJY88607.1, KJY88608.1, KJY88243.1, KJY88244.1, KJY88245.1, sugE, KJY87855.1, KJY87856.1, KJY88040.1, KJY87736.1, KJY86315.1, KJY85776.1, KJY85720.1, KJY85721.1
Mixed, incl. Helix_turn_helix, arabinose operon control protein, and Dimeric alpha-beta barrel: KJY93021.1, KJY93022.1, KJY93023.1, KJY93024.1, KJY92791.1, phnB, KJY91562.1, KJY91587.1, KJY91622.1, KJY91623.1, KJY90497.1, KJY90499.1, aldB, KJY89743.1, KJY89237.1, KJY89238.1, KJY89282.1, KJY89283.1, KJY89290.1, KJY89291.1, KJY89292.1, KJY89199.1, KJY89200.1, KJY89201.1, KJY89202.1, rpoE-5, KJY89204.1, KJY89205.1, KJY89207.1, KJY88603.1, KJY88621.1, KJY88604.1, KJY88605.1, KJY88606.1, KJY88607.1, KJY88608.1, KJY88243.1, KJY88244.1, KJY88245.1, sugE, KJY88040.1, KJY87736.1, KJY86315.1, KJY85776.1, KJY85720.1, KJY85721.1
Mixed, incl. Helix_turn_helix, arabinose operon control protein, and WYL domain: KJY93021.1, KJY93022.1, KJY93023.1, KJY93024.1, phnB, KJY91562.1, KJY91587.1, KJY91622.1, KJY91623.1, KJY90497.1, KJY90499.1, aldB, KJY89743.1, KJY89237.1, KJY89238.1, KJY89282.1, KJY89283.1, KJY88603.1, KJY88621.1, KJY88604.1, KJY88605.1, KJY88606.1, KJY88607.1, KJY88608.1, KJY88040.1, KJY87736.1, KJY86315.1, KJY85776.1, KJY85720.1, KJY85721.1
Mixed, incl. Helix_turn_helix, arabinose operon control protein, and Glyoxalase/Bleomycin resistance protein/Dioxygenase superfamily: KJY93021.1, KJY93022.1, KJY93023.1, KJY93024.1, phnB, KJY91587.1, KJY91622.1, KJY91623.1, KJY90497.1, KJY90499.1, aldB, KJY89743.1, KJY89237.1, KJY89238.1, KJY89282.1, KJY89283.1, KJY88603.1, KJY88040.1, KJY87736.1, KJY86315.1, KJY85776.1, KJY85720.1, KJY85721.1
Helix_turn_helix, arabinose operon control protein, and Glyoxalase/Bleomycin resistance protein/Dioxygenase superfamily: phnB, KJY91587.1, KJY91622.1, KJY91623.1, KJY89237.1, KJY89238.1, KJY89282.1, KJY89283.1, KJY88603.1, KJY88040.1, KJY87736.1, KJY86315.1, KJY85776.1, KJY85720.1, KJY85721.1
